Organism: Bradyrhizobium daqingense. Proteins placed by automatic annotation (unreviewed entries).

Sub-pathway: N-formimidoyl-L-glutamate from L-histidine
Step 1 of 3: histidine ammonia-lyase (EC 4.3.1.3). Genes: hutH (IQ17_01183, A0A562LRA4)
  L-histidine = trans-urocanate + NH4(+) [RHEA:21232]
Step 2 of 3: urocanate hydratase (EC 4.2.1.49). Genes: hutU (IQ17_01182, A0A562LR75)
  4-imidazolone-5-propanoate = trans-urocanate + H2O [RHEA:13101]
Step 3 of 3: imidazolonepropionase (EC 3.5.2.7). Genes: hutI (IQ17_01184, A0A562LR36)
  4-imidazolone-5-propanoate + H2O = N-formimidoyl-L-glutamate [RHEA:23660]

Pathway: L-histidine degradation into L-glutamate (amino-acid degradation) in Bradyrhizobium daqingense.
